Phosphatidylethanolamine biosynthesis in Komagataella pastoris

Class: Phospholipid metabolism. Proteins placed by automatic annotation (unreviewed entries).

Sub-pathway: phosphatidylethanolamine from CDP-diacylglycerol
Step 1 of 2: CDP-diacylglycerol--serine O-phosphatidyltransferase (EC 2.7.8.8). Genes: CHO1 (ATY40_BA7501112, A0A1B2J887)
  a CDP-1,2-diacyl-sn-glycerol + L-serine = a 1,2-diacyl-sn-glycero-3-phospho-L-serine + CMP + H(+) [RHEA:16913]
Step 2 of 2: phosphatidylserine decarboxylase (EC 4.1.1.65). Genes: PSD1 (ATY40_BA7501056, A0A1B2J7F5), PSD2 (ATY40_BA7503385, A0A1B2JFI9)
  a 1,2-diacyl-sn-glycero-3-phospho-L-serine + H(+) = a 1,2-diacyl-sn-glycero-3-phosphoethanolamine + CO2 [RHEA:20828]

Not placed at a step:
Other members. Genes: ECT1 (ATY40_BA7504943, A0A1B2JJ16)
